MapMan bin: RNA processing
Species: Malus domestica
Database: MapMan bin assignment (PLAZA 5.0)
Identifier: 16
Child terms with annotated genes: RNA processing > RNA 5'-end capping (13); RNA processing > messenger ribonucleoparticle (mRNP) export (52); RNA processing > organelle machinery (202); RNA processing > pre-mRNA splicing (273); RNA processing > RNA 3'-end processing (63); RNA processing > RNA surveillance (92); RNA processing > RNA modification (134); RNA processing > ribonuclease activities (32); RNA processing > RNA chaperone activities (9); RNA processing > mRNA sequestration (43); RNA processing > mRNA silencing (41)

RNA processing > RNA 5'-end capping (13):
MD01G1099500, MD03G1169700, MD03G1215400, MD03G1267300, MD04G1146600, MD07G1166400, MD09G1242300, MD11G1186900, MD11G1196400, MD11G1230000, MD11G1287800, MD12G1159800, MD17G1234600

RNA processing > messenger ribonucleoparticle (mRNP) export (52):
MD00G1022900, MD00G1089400, MD00G1095600, MD00G1107100, MD00G1125800, MD00G1174300, MD01G1117300, MD02G1077700, MD02G1082800, MD02G1171500, MD02G1270900, MD03G1040700, MD03G1070600, MD03G1097200, MD04G1111200, MD05G1022700, MD05G1023000, MD05G1151500, MD05G1314000, MD06G1108200, MD06G1108300, MD06G1177000, MD07G1184700, MD07G1194100, MD08G1099200,
MD08G1099300, MD08G1099500, MD08G1154600, MD09G1035600, MD09G1258800, MD09G1263100, MD10G1023900, MD11G1001000, MD11G1042100, MD11G1074600, MD11G1143800, MD12G1102600, MD12G1129600, MD13G1104500, MD13G1178300, MD13G1178600, MD14G1003800, MD14G1096800, MD14G1183200, MD15G1081700, MD15G1124400, MD15G1206300, MD15G1210900, MD15G1283300, MD16G1008200,
MD16G1179800, MD17G1258100

RNA processing > organelle machinery (202):
MD00G1016400, MD00G1049500, MD00G1071600, MD00G1104900, MD01G1017000, MD01G1088700, MD01G1105000, MD01G1142900, MD01G1194200, MD01G1222800, MD02G1005500, MD02G1039500, MD02G1039900, MD02G1059500, MD02G1186800, MD02G1190400, MD02G1197200, MD02G1212500, MD02G1255600, MD02G1287300, MD02G1305500, MD02G1307900, MD03G1004800, MD03G1030500, MD03G1072100,
MD03G1083200, MD03G1154500, MD03G1176400, MD03G1178400, MD03G1204000, MD03G1215200, MD03G1215700, MD03G1240700, MD03G1271600, MD04G1018600, MD04G1034700, MD04G1096600, MD04G1129900, MD04G1183400, MD04G1191000, MD05G1015800, MD05G1034600, MD05G1080000, MD05G1142000, MD05G1142900, MD05G1172600, MD05G1179700, MD05G1230700, MD05G1264100, MD05G1284200,
MD06G1031400, MD06G1035700, MD06G1041700, MD06G1143600, MD06G1162000, MD06G1168900, MD06G1181800, MD06G1192600, MD06G1212500, MD06G1225200, MD06G1227200, MD06G1231100, MD07G1031000, MD07G1031100, MD07G1032100, MD07G1040900, MD07G1104700, MD07G1160100, MD08G1023800, MD08G1110200, MD08G1110300, MD08G1133300, MD08G1177300, MD08G1206600, MD08G1235200,
MD08G1237000, MD09G1004000, MD09G1020400, MD09G1023500, MD09G1101900, MD09G1103700, MD09G1126300, MD09G1130200, MD09G1134900, MD09G1141400, MD09G1141900, MD09G1144200, MD09G1145700, MD09G1151200, MD09G1194100, MD09G1200200, MD09G1241100, MD09G1254900, MD09G1291100, MD10G1089000, MD10G1101600, MD10G1129300, MD10G1149700, MD10G1262500, MD10G1276800,
MD10G1337400, MD11G1028400, MD11G1035500, MD11G1091300, MD11G1196700, MD11G1220900, MD11G1229900, MD11G1230300, MD11G1255900, MD11G1260100, MD11G1278400, MD11G1285100, MD11G1292200, MD11G1309500, MD12G1003200, MD12G1011400, MD12G1012900, MD12G1042000, MD12G1068000, MD12G1089700, MD12G1143000, MD12G1196800, MD12G1203600, MD12G1217600, MD12G1221500,
MD12G1241200, MD13G1029300, MD13G1050100, MD13G1050300, MD13G1071700, MD13G1079400, MD13G1081600, MD13G1094700, MD13G1129400, MD13G1154800, MD13G1170500, MD13G1182300, MD13G1194200, MD13G1206700, MD13G1218600, MD13G1249100, MD14G1008000, MD14G1010700, MD14G1027300, MD14G1041200, MD14G1090300, MD14G1158900, MD14G1167800, MD14G1199400, MD14G1212100,
MD14G1223800, MD14G1236700, MD15G1002100, MD15G1021300, MD15G1099800, MD15G1110800, MD15G1112400, MD15G1174400, MD15G1176200, MD15G1193500, MD15G1204400, MD15G1290500, MD15G1293700, MD15G1355000, MD15G1361300, MD15G1390100, MD15G1395900, MD15G1407400, MD15G1412800, MD15G1423900, MD15G1426500, MD15G1428800, MD15G1440600, MD16G1051000, MD16G1083800,
MD16G1087500, MD16G1136500, MD16G1163100, MD16G1208000, MD16G1223900, MD16G1255600, MD16G1277300, MD17G1007700, MD17G1020900, MD17G1023000, MD17G1031200, MD17G1040600, MD17G1068000, MD17G1105500, MD17G1105600, MD17G1123900, MD17G1130900, MD17G1132200, MD17G1187400, MD17G1195500, MD17G1201500, MD17G1206900, MD17G1214200, MD17G1242300, MD17G1245600,
MD17G1262400, MD17G1265000

RNA processing > pre-mRNA splicing (273):
MD00G1001900 MD00G1022900 MD00G1053800 MD00G1060100 MD00G1072300 MD00G1079300 MD00G1079900 MD00G1125500 MD00G1128100 MD00G1150600 MD00G1160500 MD00G1167800 MD00G1174300 MD00G1184900 MD01G1051400 MD01G1102800 MD01G1110000 MD01G1117500 MD01G1119800 MD01G1135000 MD01G1181200 MD01G1182700 MD01G1196700 MD01G1216000 MD01G1219700
MD01G1224900 MD01G1227800 MD01G1227900 MD02G1003600 MD02G1013600 MD02G1033700 MD02G1060600 MD02G1060700 MD02G1060800 MD02G1072500 MD02G1095300 MD02G1102700 MD02G1149800 MD02G1151300 MD02G1152600 MD02G1186000 MD02G1293400 MD02G1314900 MD03G1005800 MD03G1057700 MD03G1066900 MD03G1112900 MD03G1134200 MD03G1200200 MD03G1203000
MD03G1208000 MD03G1225300 MD03G1225400 MD03G1267200 MD03G1275200 MD03G1286000 MD03G1287500 MD03G1289700 MD04G1002600 MD04G1022600 MD04G1038300 MD04G1048100 MD04G1088800 MD04G1155900 MD04G1158500 MD04G1158900 MD04G1195100 MD04G1199500 MD04G1223300 MD04G1229500 MD04G1235500 MD04G1240400 MD04G1246800 MD05G1020700 MD05G1024000
MD05G1025300 MD05G1105600 MD05G1122700 MD05G1178700 MD05G1197300 MD05G1209800 MD05G1262800 MD05G1274000 MD05G1315100 MD05G1318200 MD05G1324400 MD05G1356100 MD05G1357700 MD06G1002800 MD06G1015500 MD06G1058300 MD06G1102000 MD06G1166600 MD06G1169400 MD06G1200100 MD06G1201900 MD06G1207900 MD06G1241400 MD07G1007200 MD07G1033300
MD07G1111200 MD07G1128300 MD07G1130200 MD07G1154500 MD07G1175700 MD07G1175800 MD07G1184300 MD07G1185000 MD07G1189000 MD07G1199700 MD07G1251300 MD07G1253500 MD07G1264000 MD07G1285900 MD07G1290300 MD07G1295500 MD07G1298400 MD08G1002200 MD08G1006500 MD08G1042900 MD08G1044800 MD08G1045500 MD08G1047500 MD08G1051300 MD08G1054700
MD08G1066100 MD08G1078500 MD08G1126400 MD08G1132700 MD08G1154600 MD08G1215900 MD08G1247300 MD08G1248300 MD08G1250100 MD09G1053000 MD09G1063000 MD09G1086200 MD09G1179100 MD09G1194200 MD09G1251900 MD09G1286000 MD10G1019300 MD10G1021500 MD10G1021600 MD10G1024500 MD10G1024600 MD10G1025500 MD10G1167200 MD10G1184000 MD10G1196100
MD10G1223900 MD10G1253700 MD10G1267400 MD10G1296400 MD10G1297600 MD10G1302200 MD10G1329300 MD10G1331700 MD11G1060000 MD11G1071700 MD11G1156400 MD11G1174000 MD11G1211500 MD11G1217300 MD11G1222200 MD11G1287700 MD11G1297300 MD11G1305900 MD11G1308500 MD11G1310700 MD12G1011100 MD12G1016800 MD12G1021200 MD12G1027400 MD12G1086300
MD12G1094300 MD12G1106500 MD12G1131700 MD12G1169600 MD12G1170100 MD12G1170800 MD12G1177100 MD12G1202300 MD12G1207200 MD12G1212300 MD12G1216200 MD12G1246400 MD12G1257300 MD12G1261000 MD12G1263400 MD13G1003900 MD13G1007900 MD13G1008000 MD13G1043800 MD13G1046700 MD13G1049300 MD13G1089900 MD13G1091200 MD13G1091700 MD13G1135200
MD13G1175700 MD13G1214100 MD13G1220800 MD13G1228500 MD13G1244100 MD13G1252200 MD13G1253400 MD13G1258700 MD13G1262900 MD14G1014800 MD14G1018400 MD14G1027600 MD14G1080500 MD14G1121300 MD14G1172300 MD14G1174700 MD14G1218300 MD14G1233600 MD14G1247500 MD15G1001300 MD15G1042300 MD15G1043800 MD15G1055100 MD15G1065300 MD15G1106100
MD15G1111800 MD15G1112100 MD15G1112600 MD15G1112700 MD15G1124400 MD15G1146900 MD15G1160400 MD15G1174500 MD15G1194300 MD15G1220100 MD15G1223900 MD15G1264300 MD15G1264400 MD15G1265800 MD15G1267000 MD15G1346900 MD15G1400300 MD15G1443200 MD15G1445100 MD16G1000200 MD16G1003600 MD16G1006500 MD16G1006600 MD16G1044600 MD16G1048400
MD16G1060000 MD16G1081900 MD16G1090200 MD16G1091700 MD16G1092300 MD16G1117100 MD16G1130900 MD16G1167100 MD16G1177500 MD16G1219100 MD16G1225900 MD16G1239200 MD16G1243600 MD16G1250800 MD16G1256400 MD16G1257700 MD17G1162000 MD17G1162100 MD17G1164700 MD17G1174700 MD17G1212800 MD17G1244100 MD17G1278600

RNA processing > RNA 3'-end processing (63):
MD00G1037000, MD00G1154100, MD00G1214500, MD01G1034000, MD01G1174000, MD01G1186100, MD01G1199900, MD01G1203600, MD02G1009900, MD02G1085100, MD02G1287400, MD02G1288700, MD03G1183300, MD04G1061900, MD04G1153500, MD04G1153600, MD04G1166800, MD05G1034500, MD05G1038100, MD05G1274200, MD05G1342300, MD06G1055600, MD06G1203600, MD06G1222200, MD06G1233000,
MD07G1035100, MD07G1038200, MD07G1240900, MD07G1267800, MD07G1272900, MD08G1110400, MD08G1209300, MD08G1237400, MD09G1000100, MD09G1046200, MD09G1046500, MD09G1202000, MD09G1202100, MD09G1233900, MD10G1041800, MD10G1253900, MD10G1315900, MD11G1194100, MD11G1200300, MD12G1018100, MD12G1166800, MD13G1106000, MD13G1224700, MD14G1016100, MD14G1214500,
MD14G1227000, MD14G1231300, MD14G1240000, MD15G1212200, MD15G1393300, MD15G1397300, MD15G1429300, MD16G1018300, MD16G1106200, MD16G1229900, MD17G1047000, MD17G1182800, MD17G1263100

RNA processing > RNA surveillance (92):
MD16G1049700, MD03G1103300, MD17G1029800, MD13G1234200, MD03G1152100, MD17G1127200, MD03G1039800, MD03G1077900, MD13G1099600, MD09G1137000, MD03G1172100, MD06G1174300, MD06G1174500, MD14G1006500, MD04G1219200, MD03G1152000, MD06G1045500, MD15G1133400, MD12G1236200, MD01G1224600, MD11G1189800, MD12G1250600, MD03G1120700, MD05G1219500, MD11G1139300,
MD10G1201900, MD15G1311800, MD14G1244600, MD13G1191700, MD17G1115700, MD08G1014700, MD11G1121300, MD12G1053300, MD00G1132300, MD12G1125800, MD09G1082600, MD17G1073100, MD07G1112800, MD08G1182500, MD12G1009000, MD07G1174600, MD11G1041300, MD06G1237800, MD01G1039900, MD11G1183000, MD14G1051700, MD13G1048400, MD15G1368500, MD01G1108400, MD00G1106400,
MD08G1247600, MD11G1172400, MD11G1082500, MD02G1085500, MD03G1271400, MD03G1149600, MD12G1031300, MD08G1131300, MD02G1214300, MD09G1109200, MD08G1160000, MD06G1000600, MD03G1026800, MD16G1191800, MD07G1141100, MD11G1117100, MD15G1126800, MD02G1113900, MD11G1168500, MD12G1034100, MD16G1238700, MD15G1368200, MD07G1112500, MD15G1109000, MD11G1030900,
MD03G1226500, MD08G1168200, MD15G1229000, MD10G1199900, MD11G1292000, MD09G1125700, MD14G1031700, MD04G1105000, MD09G1028200, MD04G1233000, MD15G1212600, MD01G1054200, MD03G1108000, MD15G1014000, MD15G1353600, MD10G1003200, MD12G1073800

RNA processing > RNA modification (134):
MD01G1034300, MD01G1055100, MD01G1175200, MD01G1222500, MD02G1062400, MD02G1133100, MD02G1206900, MD02G1308500, MD03G1002400, MD03G1002500, MD03G1116700, MD03G1117100, MD03G1170300, MD03G1195100, MD03G1217000, MD03G1261900, MD03G1271100, MD04G1001900, MD04G1046600, MD04G1055600, MD04G1145200, MD04G1148100, MD04G1192300, MD04G1193800, MD04G1194000,
MD04G1221700, MD05G1028000, MD05G1030700, MD05G1036800, MD05G1080500, MD05G1152000, MD05G1228000, MD05G1228600, MD05G1228700, MD05G1240700, MD06G1013700, MD06G1108500, MD06G1116900, MD06G1136700, MD06G1169900, MD07G1012900, MD07G1140200, MD07G1176900, MD07G1276200, MD07G1293100, MD08G1004800, MD08G1005300, MD08G1013700, MD08G1065700, MD08G1121000,
MD08G1174900, MD08G1182900, MD08G1219300, MD08G1241400, MD08G1241700, MD09G1010800, MD09G1029500, MD09G1049900, MD09G1073500, MD09G1168700, MD09G1293000, MD09G1293200, MD10G1001500, MD10G1028600, MD10G1062000, MD10G1094500, MD10G1097600, MD10G1146300, MD10G1162000, MD10G1162800, MD10G1208500, MD10G1219100, MD10G1317700, MD10G1339200, MD11G1002300,
MD11G1002400, MD11G1060800, MD11G1134700, MD11G1134900, MD11G1187800, MD11G1211400, MD11G1280900, MD11G1282600, MD11G1291700, MD12G1041400, MD12G1074000, MD12G1074100, MD12G1159000, MD12G1161600, MD12G1206400, MD12G1223100, MD12G1237800, MD13G1071400, MD13G1071500, MD13G1071600, MD13G1140300, MD13G1146000, MD13G1232500, MD13G1241600, MD13G1262500,
MD13G1285600, MD14G1040500, MD14G1124400, MD14G1151500, MD15G1004300, MD15G1004800, MD15G1005400, MD15G1013300, MD15G1100000, MD15G1167100, MD15G1167600, MD15G1167800, MD15G1245500, MD15G1287200, MD15G1321600, MD15G1369300, MD15G1407900, MD15G1423500, MD15G1435400, MD15G1435500, MD16G1072300, MD16G1072400, MD16G1135500, MD16G1140100, MD17G1022100,
MD17G1031500, MD17G1050300, MD17G1065000, MD17G1158000, MD17G1179000, MD17G1219400, MD17G1255600, MD17G1281000, MD17G1281400

RNA processing > ribonuclease activities (32):
MD01G1009700, MD01G1231100, MD02G1043500, MD03G1141100, MD03G1197500, MD04G1104000, MD05G1178300, MD06G1188900, MD07G1059600, MD07G1302900, MD07G1303100, MD08G1008800, MD09G1117300, MD09G1290400, MD10G1166400, MD11G1117900, MD11G1171700, MD12G1123900, MD13G1062200, MD13G1062300, MD14G1104200, MD15G1007600, MD15G1340000, MD16G1060600, MD17G1188100,
MD17G1273000, MD17G1275500, MD17G1275600, MD17G1275700, MD17G1275800, MD17G1277400, MD17G1285100

RNA processing > RNA chaperone activities (9):
MD01G1101500 MD02G1130700 MD05G1089000 MD07G1168200 MD08G1117800 MD10G1121500 MD15G1097300 MD15G1244400 MD16G1153300

RNA processing > mRNA sequestration (43):
MD00G1076400 MD01G1154000 MD02G1069500 MD02G1096200 MD02G1304100 MD03G1068400 MD03G1175400 MD03G1176800 MD03G1202200 MD05G1076000 MD05G1170400 MD05G1189200 MD06G1226000 MD07G1222900 MD07G1248000 MD08G1075000 MD08G1106300 MD08G1125800 MD09G1067300 MD09G1178500 MD09G1243500 MD10G1090700 MD10G1158600 MD10G1319600 MD11G1072800
MD11G1197600 MD11G1219600 MD12G1068100 MD13G1061800 MD13G1221800 MD14G1068200 MD14G1144600 MD14G1212900 MD15G1062500 MD15G1087000 MD15G1105600 MD15G1201300 MD15G1220600 MD16G1060300 MD16G1226700 MD17G1060400 MD17G1148300 MD17G1235500

RNA processing > mRNA silencing (41):
- MD00G1031700
- MD00G1145600
- MD01G1091500
- MD01G1091600
- MD01G1139300
- MD02G1167800
- MD02G1178000
- MD02G1198200
- MD03G1208700
- MD04G1053800
- MD04G1065300
- MD04G1216400
- MD05G1059900
- MD05G1075200
- MD05G1271600
- MD06G1125500
- MD06G1209200
- MD06G1237000
- MD06G1237100
- MD07G1161600
- MD09G1196000
- MD09G1243600
- MD10G1252200
- MD11G1180900
- MD11G1223400
- MD12G1100700
- MD12G1232900
- MD13G1201400
- MD14G1094900
- MD14G1219700
- MD14G1243900
- MD15G1124800
- MD15G1157600
- MD15G1280000
- MD15G1287900
- MD15G1387000
- MD16G1201200
- MD17G1146600
- MD17G1176700
- MD17G1220100
- MD17G1235600
